1,6-anhydro-N-acetylmuramate degradation in Duganella radicis

Class: Amino-sugar metabolism. Proteins placed by automatic annotation (unreviewed entries).

Member: anhydro-N-acetylmuramic acid kinase (EC 2.7.1.170). Genes: anmK (GM676_11655, A0A6L6PGV7)
  1,6-anhydro-N-acetyl-beta-muramate + ATP + H2O = N-acetyl-D-muramate 6-phosphate + ADP + H(+) [RHEA:24952]
Member: N-acetylmuramic acid 6-phosphate etherase (EC 4.2.1.126). Genes: murQ (GM676_13220, A0A6L6PIZ9)
  N-acetyl-D-muramate 6-phosphate + H2O = N-acetyl-D-glucosamine 6-phosphate + (R)-lactate [RHEA:26410]
